Polypeptide chain elongation in Teichococcus oryzae

Class: Protein biosynthesis. Proteins placed by automatic annotation (unreviewed entries).

Other members. Genes: efp (F0Q34_03965, A0A5B2TK14)
